A KEGG organism pathway
Organism: Drosophila hydei (Eukaryotes > Animals > Insects > Diptera)
Derived from the reference map by orthology, which does not show that the pathway is active here.

Genes:
- 111597884: uncharacterized protein LOC111597884 isoform X1 [K14613]
- 111602094: uncharacterized protein LOC111602094 [K14613]
- 111602095: proton-coupled folate transporter [K14613]
- 111602123: uncharacterized protein LOC111602123 [K14613]
- Mthfs (111603798): 5-formyltetrahydrofolate cyclo-ligase [K01934; EC 6.3.3.2]
- pug (111597189): C-1-tetrahydrofolate synthase, cytoplasmic [K00288; EC 1.5.1.5, 3.5.4.9, 6.3.4.3]
- MRP (111595812): multidrug resistance-associated protein 1 isoform X1 [K05665; EC 7.6.2.3]

This pathway is Folate transport and metabolism - Drosophila hydei.
KEGG pathway dhe04981
Class: Organismal Systems > Digestive system
